Pathway: Quorum sensing - Acinetobacter schindleri
KEGG pathway asj02024
Organism: Acinetobacter schindleri (Prokaryotes > Bacteria > other Gammaproteobacteria > Acinetobacter)
Genes are placed on KEGG's reference pathway by orthology. The organism may not use every step.
Only part of this genome's gene assignments is listed here.
Class: Cellular Processes > Cellular community - prokaryotes

Quorum sensing (QS) is a regulatory system that allows bacteria to share information about cell density and adjust gene expression accordingly. All QS bacteria produce and release chemical signal molecules called autoinducers (AIs) that increase in concentration as a function of cell density. The most commonly studied AIs belong to one of the following three categories: acylated homoserine lactones, also referred to as AI-1, used by Gram-negative bacteria; peptide signals, used by Gram-positive bacteria; and AI-2, used by both Gram-negative and Gram-positive bacteria. QS can be divided into at least 4 steps: production of AIs by the bacterial cell; release of AIs, either actively or passively, into the surrounding environment; recognition of AIs by specific receptors; and leading to changes in gene regulation once they exceed a threshold concentration. The processes controlled by QS include virulence, competence, conjugation, antibiotic production, motility, sporulation, and biofilm formation.

[Interactions and regulation (reference wiring, genes placed by orthology)]
AsACE_CH01362 [qseC] activates AsACE_CH00924 [qseB] by phosphorylation.

[Genes]
ribA-1 (AsACE_CH02530): GTP cyclohydrolase II [K01497; EC 3.5.4.25]
ribA-2 (AsACE_p100130): GTP cyclohydrolase II [K01497; EC 3.5.4.25]
aroF-1 (AsACE_CH01513): 3-deoxy-7-phosphoheptulonate synthase [K01626; EC 2.5.1.54]
aroF-2 (AsACE_CH01538): 3-deoxy-7-phosphoheptulonate synthase [K01626; EC 2.5.1.54]
trpE (AsACE_CH00238): anthranilate synthase component I [K01657; EC 4.1.3.27]
trpG (AsACE_CH00949): anthranilate synthase component II [K01658; EC 4.1.3.27]
fadD-1 (AsACE_CH01435): long-chain-fatty-acid---CoA ligase [K01897; EC 6.2.1.3]
fadD-2 (AsACE_CH02699): long-chain-fatty-acid---CoA ligase [K01897; EC 6.2.1.3]
secA (AsACE_CH02287): preprotein translocase subunit SecA [K03070; EC 7.4.2.8]
secB (AsACE_CH00491): preprotein translocase subunit SecB [K03071]
secE (AsACE_CH00245): preprotein translocase subunit SecE [K03073]
secG (AsACE_CH02640): preprotein translocase subunit SecG [K03075]
secY (AsACE_CH02482): preprotein translocase subunit SecY [K03076]
ffh (AsACE_CH00633): signal recognition particle subunit SRP54 [K03106; EC 3.6.5.4]
yajC (AsACE_CH02323): preprotein translocase subunit YajC [K03210]
oxaA (AsACE_CH02885): YidC/Oxa1 family membrane protein insertase [K03217]
AsACE_CH01735: Like-Sm ribonucleoprotein (LSM) domain-containing protein [K03666]
AsACE_CH01362: sensor histidine kinase protein [K07645; EC 2.7.13.3]
AsACE_CH00924: response regulator CheY-like domain-containing protein [K07666]
AsACE_CH02742: Fur family ferric uptake regulator protein [K09823]
ribD (AsACE_CH02687): diaminohydroxyphosphoribosylaminopyrimidine deaminase / 5-amino-6-(5-phosphoribosylamino)uracil reductase [K11752; EC 3.5.4.26, 1.1.1.193]
